Pathway: Autophagy - other - Drosophila serrata
KEGG pathway dsr04136
Organism: Drosophila serrata (Eukaryotes > Animals > Insects > Diptera)
Genes are placed on KEGG's reference pathway by orthology. The organism may not use every step.
Class: Cellular Processes > Transport and catabolism

Autophagy is a degradative pathway for the removal of cytoplasmic materials in eukaryotic cells, and is characterized by the formation of a double-membrane structure called the autophagosome, either in a housekeeping capacity or during stress and senescence. The process of autophagy could be divided into several stages: induction, vesicle nucleation, elongation and closure, and fusion and digestion. Most essential autophagic machineries are conserved throughout eukaryotes (see map04140 for animals and map04138 for fungi). This map is for other eukaryotes including plants and protists, where autophagy related genes (ATGs) play similar roles in the life cycle. However, autophagy has been relatively less studied in lower eukaryotes.

[Interactions and regulation (reference wiring, genes placed by orthology)]
* raptor binds mTor.
* mTor binds Lst8.
* The complex of raptor + mTor + Lst8 inhibits the complex of Atg1 + Atg13 + Atg101 by phosphorylation.
* The complex of raptor + mTor + Lst8 activates Tap42.
* Tap42 activates mts.
* mts inhibits the complex of Atg1 + Atg13 + Atg101 by dephosphorylation.
* Atg1 activates Atg13.
* Atg13 binds Atg101.
* Pi3K59F activates 1-Phosphatidyl-D-myo-inositol by phosphorylation.
* Atg10 activates Atg12.
* Atg5 binds Atg12.
* Atg16 binds the complex of Atg12 + Atg5.
* The complex of Atg16 + Atg12 + Atg5 indirectly activates Atg8a/Atg8b.
* The complex of Atg16 + Atg12 + Atg5 activates Atg3.
* Atg3 activates Atg8a/Atg8b.
* Atg4a/Atg4b activates Atg8a/Atg8b.
* Atg4a/Atg4b inhibits the complex of Atg8a/Atg8b + Phosphatidylethanolamine.
* Atg7 activates Atg12 and Atg8a/Atg8b.

[Genes]
* raptor (110182073): regulatory-associated protein of mTOR [K07204]
* mTor (110183941): target of rapamycin [K07203; EC 2.7.11.1]
* Lst8 (110181579): protein LST8 homolog [K08266]
* Atg1 (110177466): serine/threonine-protein kinase unc-51 isoform X1 [K08269; EC 2.7.11.1]
* Atg13 (110186377): autophagy-related protein 13 homolog [K08331]
* Atg101 (110181669): autophagy-related protein 101 [K19730]
* Tap42 (110185062): immunoglobulin-binding protein 1 [K17606]
* mts (110176970): serine/threonine-protein phosphatase PP2A [K04382; EC 3.1.3.16]
* Atg9 (110179710): autophagy-related protein 9A [K17907]
* Atg2 (110185336): autophagy-related protein 2 homolog A [K17906]
* Atg18b (110182733): WD repeat domain phosphoinositide-interacting protein 2 [K17908]
* Atg18a (110185166): WD repeat domain phosphoinositide-interacting protein 2 isoform X1 [K17908]
* Atg6 (110191425): beclin-1-like protein [K08334]
* Pi3K59F (110181124): phosphatidylinositol 3-kinase catalytic subunit type 3 [K00914; EC 2.7.1.137]
* Vps15 (110186864): phosphoinositide 3-kinase regulatory subunit 4 isoform X1 [K08333; EC 2.7.11.1]
* Atg12 (110187065): autophagy protein 12-like [K08336]
* Atg5 (110183532): LOW QUALITY PROTEIN: autophagy protein 5 [K08339]
* Atg16 (110176417): autophagy-related protein 16 isoform X1 [K17890]
* Atg7 (110189567): ubiquitin-like modifier-activating enzyme ATG7 [K08337]
* Atg10 (110191587): ubiquitin-like-conjugating enzyme ATG10 [K17888]
* Atg3 (110185229): LOW QUALITY PROTEIN: ubiquitin-like-conjugating enzyme ATG3 [K08343]
* Atg8a (110184426): gamma-aminobutyric acid receptor-associated protein [K08341]
* Atg8b (110188563): gamma-aminobutyric acid receptor-associated protein-like 1 [K08341]
* Atg4a (110185654): cysteine protease ATG4B [K08342; EC 3.4.22.-]
* Atg4b (110191872): cysteine protease ATG4D isoform X1 [K08342; EC 3.4.22.-]
